Adenosylcobalamin biosynthesis in Liquorilactobacillus oeni DSM 19972

Class: Cofactor biosynthesis. Proteins placed by automatic annotation (unreviewed entries).

Sub-pathway: adenosylcobalamin from cob(II)yrinate a,c-diamide
Step 2 of 7: corrinoid adenosyltransferase (EC 2.5.1.17). Genes: FD46_GL000798 (A0A0R1MB95)
  2 cob(II)alamin + reduced [electron-transfer flavoprotein] + 2 ATP = 2 adenosylcob(III)alamin + 2 triphosphate + oxidized [electron-transfer flavoprotein] + 3 H(+) [RHEA:28671]
  2 cob(II)yrinate a,c diamide + reduced [electron-transfer flavoprotein] + 2 ATP = 2 adenosylcob(III)yrinate a,c-diamide + 2 triphosphate + oxidized [electron-transfer flavoprotein] + 3 H(+) [RHEA:11528]
